Organism: Marinomonas rhizomae. Proteins placed by automatic annotation (unreviewed entries).

Sub-pathway: IMP from 5-formamido-1-(5-phospho-D-ribosyl)imidazole-4-carboxamide
Step 1 of 1: IMP cyclohydrolase (EC 3.5.4.10); phosphoribosylaminoimidazolecarboxamide formyltransferase (EC 2.1.2.3). Genes: purH (DFP80_10611, A0A366J8L2)
  IMP + H2O = 5-formamido-1-(5-phospho-D-ribosyl)imidazole-4-carboxamide [RHEA:18445]
  (6R)-10-formyltetrahydrofolate + 5-amino-1-(5-phospho-beta-D-ribosyl)imidazole-4-carboxamide = 5-formamido-1-(5-phospho-D-ribosyl)imidazole-4-carboxamide + (6S)-5,6,7,8-tetrahydrofolate [RHEA:22192]

Sub-pathway: N(1)-(5-phospho-D-ribosyl)glycinamide from 5-phospho-alpha-D-ribose 1-diphosphate
Step 1 of 2: amidophosphoribosyltransferase (EC 2.4.2.14). Genes: purF (DFP80_103303, A0A366JCZ6)
  5-phospho-beta-D-ribosylamine + L-glutamate + diphosphate = 5-phospho-alpha-D-ribose 1-diphosphate + L-glutamine + H2O [RHEA:14905]
Step 2 of 2: phosphoribosylamine--glycine ligase (EC 6.3.4.13). Genes: purD (DFP80_10612, A0A366J915)
  5-phospho-beta-D-ribosylamine + glycine + ATP = N(1)-(5-phospho-beta-D-ribosyl)glycinamide + ADP + phosphate + H(+) [RHEA:17453]

Sub-pathway: N(2)-formyl-N(1)-(5-phospho-D-ribosyl)glycinamide from N(1)-(5-phospho-D-ribosyl)glycinamide (10-formyl THF route)
Step 1 of 1: phosphoribosylglycinamide formyltransferase 1 (EC 2.1.2.2). Genes: purN (DFP80_104105, A0A366JB57)
  N(1)-(5-phospho-beta-D-ribosyl)glycinamide + (6R)-10-formyltetrahydrofolate = N(2)-formyl-N(1)-(5-phospho-beta-D-ribosyl)glycinamide + (6S)-5,6,7,8-tetrahydrofolate + H(+) [RHEA:15053]

Sub-pathway: 5-amino-1-(5-phospho-D-ribosyl)imidazole from N(2)-formyl-N(1)-(5-phospho-D-ribosyl)glycinamide
Step 1 of 2: phosphoribosylformylglycinamidine synthase (EC 6.3.5.3). Genes: purL (DFP80_1252, A0A366ISL3)
  N(2)-formyl-N(1)-(5-phospho-beta-D-ribosyl)glycinamide + L-glutamine + ATP + H2O = 2-formamido-N(1)-(5-O-phospho-beta-D-ribosyl)acetamidine + L-glutamate + ADP + phosphate + H(+) [RHEA:17129]
Step 2 of 2: phosphoribosylformylglycinamidine cyclo-ligase (EC 6.3.3.1). Genes: purM (DFP80_104106, A0A366JB70)
  2-formamido-N(1)-(5-O-phospho-beta-D-ribosyl)acetamidine + ATP = 5-amino-1-(5-phospho-beta-D-ribosyl)imidazole + ADP + phosphate + H(+) [RHEA:23032]

Sub-pathway: 5-amino-1-(5-phospho-D-ribosyl)imidazole-4-carboxylate from 5-amino-1-(5-phospho-D-ribosyl)imidazole (N5-CAIR route)
Step 1 of 2: 5-(carboxyamino)imidazole ribonucleotide synthase (EC 6.3.4.18). Genes: purK (DFP80_10894, A0A366J995)
  5-amino-1-(5-phospho-beta-D-ribosyl)imidazole + hydrogencarbonate + ATP = 5-carboxyamino-1-(5-phospho-D-ribosyl)imidazole + ADP + phosphate + 2 H(+) [RHEA:19317]
Step 2 of 2: 5-(carboxyamino)imidazole ribonucleotide mutase (EC 5.4.99.18). Genes: purE (DFP80_10895, A0A366J7X7)
  5-carboxyamino-1-(5-phospho-D-ribosyl)imidazole + H(+) = 5-amino-1-(5-phospho-D-ribosyl)imidazole-4-carboxylate [RHEA:13193]

Sub-pathway: 5-amino-1-(5-phospho-D-ribosyl)imidazole-4-carboxamide from 5-amino-1-(5-phospho-D-ribosyl)imidazole-4-carboxylate
Step 1 of 2: phosphoribosylaminoimidazolesuccinocarboxamide synthase (EC 6.3.2.6). Genes: purC (DFP80_103109, A0A366JE27)
  5-amino-1-(5-phospho-D-ribosyl)imidazole-4-carboxylate + L-aspartate + ATP = (2S)-2-[5-amino-1-(5-phospho-beta-D-ribosyl)imidazole-4-carboxamido]succinate + ADP + phosphate + 2 H(+) [RHEA:22628]
Step 2 of 2: adenylosuccinate lyase (EC 4.3.2.2). Genes: DFP80_106253 (A0A366JB29)
  N(6)-(1,2-dicarboxyethyl)-AMP = fumarate + AMP [RHEA:16853]
  (2S)-2-[5-amino-1-(5-phospho-beta-D-ribosyl)imidazole-4-carboxamido]succinate = 5-amino-1-(5-phospho-beta-D-ribosyl)imidazole-4-carboxamide + fumarate [RHEA:23920]

Sub-pathway: formate from 10-formyl-5,6,7,8-tetrahydrofolate
Step 1 of 1: formyltetrahydrofolate deformylase (EC 3.5.1.10). Genes: purU (DFP80_104138, A0A366JD73), purU (DFP80_101385, A0A366JJ80)
  (6R)-10-formyltetrahydrofolate + H2O = (6S)-5,6,7,8-tetrahydrofolate + formate + H(+) [RHEA:19833]

Pathway: IMP biosynthesis via de novo pathway (purine metabolism) in Marinomonas rhizomae.
